MapMan bin: Protein modification > phosphorylation > protein serine/threonine phosphatase superfamily > PPM/PP2C Mn/Mg-dependent phosphatase families > clade J phosphatase
Species: Cenchrus purpureus
Database: MapMan bin assignment (PLAZA 5.0)
Identifier: 18.4.25.2.10
Parent bin: Protein modification > phosphorylation > protein serine/threonine phosphatase superfamily > PPM/PP2C Mn/Mg-dependent phosphatase families

Genes assigned to this bin (1):
- GWHGAORA001467
